Glycolysis in Thermomonas carbonis

Class: Carbohydrate degradation. Proteins placed by automatic annotation (unreviewed entries).

Sub-pathway: D-glyceraldehyde 3-phosphate and glycerone phosphate from D-glucose
Step 2 of 4: glucose-6-phosphate isomerase (EC 5.3.1.9). Genes: pgi (H9L16_15315, A0A7G9SQ55)
  alpha-D-glucose 6-phosphate = beta-D-fructose 6-phosphate [RHEA:11816]
Step 3 of 4: diphosphate--fructose-6-phosphate 1-phosphotransferase (EC 2.7.1.90). Genes: pfp (H9L16_02515, A0A7G9SRP1)
  beta-D-fructose 6-phosphate + diphosphate = beta-D-fructose 1,6-bisphosphate + phosphate + H(+) [RHEA:13613]
Step 4 of 4: fructose-bisphosphate aldolase (EC 4.1.2.13). Genes: H9L16_02090 (A0A7G9SRH1)
  beta-D-fructose 1,6-bisphosphate = D-glyceraldehyde 3-phosphate + dihydroxyacetone phosphate [RHEA:14729]

Sub-pathway: D-glyceraldehyde 3-phosphate from glycerone phosphate
Step 1 of 1: triose-phosphate isomerase (EC 5.3.1.1). Genes: tpiA (H9L16_15120, A0A7G9SQ22)
  D-glyceraldehyde 3-phosphate = dihydroxyacetone phosphate [RHEA:18585]

Sub-pathway: pyruvate from D-glyceraldehyde 3-phosphate
Step 2 of 5: phosphoglycerate kinase (EC 2.7.2.3). Genes: pgk (H9L16_02100, A0A7G9SRH2)
  (2R)-3-phosphoglycerate + ATP = (2R)-3-phospho-glyceroyl phosphate + ADP [RHEA:14801]
Step 3 of 5: phosphoglycerate mutase (2,3-diphosphoglycerate-dependent) (EC 5.4.2.11); phosphoglycerate mutase (2,3-diphosphoglycerate-independent) (EC 5.4.2.12). Genes: gpmI (H9L16_03895, A0A7G9SUJ6)
  (2R)-2-phosphoglycerate = (2R)-3-phosphoglycerate [RHEA:15901]
Step 4 of 5: phosphopyruvate hydratase (EC 4.2.1.11). Genes: eno (H9L16_09930, A0A7G9SMF5)
  (2R)-2-phosphoglycerate = phosphoenolpyruvate + H2O [RHEA:10164]
